Clusters of the STRING functional association network
Organism: Cicer arietinum

Mixed, incl. CCAAT/enhancer-binding protein C/EBP, and acyl-CoA binding: LOC101495692, LOC101497458, LOC101513495, LOC101506015, LOC101499295
Mixed, incl. Rho GTPase-activating protein 1-5, and Homeobox-leucine zipper protein GLABRA2/ANL2/PDF2/ATML1-like: LOC101507325, LOC101512037, LOC101507392, LOC101497525, LOC101515411
Mixed, incl. AWPM-19-like, and Seed maturation protein: LOC101505811, LOC101510954, LOC101512772, LOC101499110, LOC101495964, LOC101490476, LOC101515330, LOC101498603, LOC101510267, LOC101505346, LOC101503078, LOC101505301, LOC101493956
Mixed, incl. AtDRB-like, second double-stranded RNA binding domain, plant, and AWPM-19-like: LOC101505811, LOC101510954, LOC101499110, LOC101495964, LOC101515330, LOC101498603, LOC101503078, LOC101505301
Mixed, incl. ISG15 antiviral mechanism, and Initiation factor eIF-4 gamma, MA3: LOC101498776, LOC101490099, LOC101497323, LOC101493247, LOC101502699, LOC101497808, LOC101491945, LOC101515641, LOC101492181, LOC101505767, LOC101515432, LOC101502456, LOC101492436, LOC101511891, LOC101505043, LOC101505054, LOC101492356, LOC101501434, LOC101502501, LOC101490117, LOC101496706, LOC101498910, LOC101510222, LOC101511632, LOC101503711, LOC101514878, LOC101495970, LOC101490382, LOC101492085, LOC101509563, LOC101492497, LOC105851799, LOC105852033, LOC101512740, LOC101500380, IF4A, LOC101505726, LOC101492384, LOC101507823, LOC113786555, LOC101512394, LOC113786746, LOC101514624, LOC113785142, LOC101506463
Mixed, incl. Rho GTPase-activating protein 1-5, and DCD domain-containing protein NRP-like: LOC101493132, LOC101494259, LOC101506731, LOC101513396, LOC101494192, LOC101512949
Mixed, incl. WUSCHEL-related homeobox 13-like, and Protein of unknown function DUF789: LOC101496996, LOC101499428, LOC101513341, LOC101494881, LOC101491559, LOC101494895, LOC101507722, LOC101489100, LOC101509197, LOC101508064, LOC101510957, LOC101494682, LOC101507583, LOC113785784, LOC105851745, LOC101494892
Mixed, incl. Osmosensory signaling pathway, and WUSCHEL-related homeobox 13-like: LOC101499428, LOC101494895, LOC101507722, LOC101494682, LOC101507583, LOC105851745, LOC101494892
ISG15 antiviral mechanism, and Initiation factor eIF-4 gamma, MA3: LOC101498776, LOC101490099, LOC101497323, LOC101493247, LOC101497808, LOC101491945, LOC101515641, LOC101492181, LOC101505767, LOC101515432, LOC101502456, LOC101492436, LOC101505043, LOC101505054, LOC101492356, LOC101501434, LOC101502501, LOC101490117, LOC101496706, LOC101498910, LOC101511632, LOC101503711, LOC101495970, LOC101492085, LOC101509563, LOC101492497, LOC105851799, LOC105852033, LOC101512740, LOC101500380, IF4A, LOC101505726, LOC101492384, LOC101507823, LOC113786555, LOC101512394, LOC101514624, LOC113785142, LOC101506463
ISG15 antiviral mechanism, and Initiation factor eIF-4 gamma, MA3: LOC101498776, LOC101490099, LOC101497323, LOC101497808, LOC101491945, LOC101515641, LOC101492181, LOC101505767, LOC101515432, LOC101502456, LOC101492436, LOC101505043, LOC101505054, LOC101492356, LOC101502501, LOC101490117, LOC101498910, LOC101511632, LOC101503711, LOC101495970, LOC101509563, LOC101492497, LOC105851799, LOC105852033, LOC101512740, LOC101500380, IF4A, LOC101505726, LOC101507823, LOC113786555, LOC101512394, LOC101514624, LOC113785142, LOC101506463
Mixed, incl. Actin-fragmin kinase, catalytic, and WUSCHEL-related homeobox 13-like: LOC101496996, LOC101494881, LOC101491559, LOC101489100, LOC101509197, LOC101508064
Mixed, incl. LysM and putative peptidoglycan-binding domain-containing protein 1-4, and Response to mechanical stimulus: LOC101502329, LOC101499726, LOC101512878, LOC101503047, LOC101502438, LOC101510730
ISG15 antiviral mechanism, and PABC (PABP) domain: LOC101498776, LOC101490099, LOC101497323, LOC101491945, LOC101515641, LOC101492181, LOC101505767, LOC101515432, LOC101502456, LOC101492436, LOC101505043, LOC101505054, LOC101492356, LOC101502501, LOC101490117, LOC101498910, LOC101503711, LOC101509563, LOC101492497, LOC105851799, LOC105852033, LOC101512740, LOC101500380, IF4A, LOC101505726, LOC113786555, LOC101514624, LOC113785142, LOC101506463
Mixed, incl. Domain of unknown function DUF4050, and Phosphoglycerate dehydrogenase activity: LOC101510904, LOC101501047, LOC101513384, LOC101510706, LOC101496004, LOC101508005, LOC101503945, LOC101503320, LOC101502878, LOC113786265, LOC113787647
Phosphoglycerate dehydrogenase activity, and Domain of unknown function DUF4050: LOC101510904, LOC101501047, LOC101510706, LOC101503945, LOC101503320, LOC113786265
Eukaryotic translation initiation factor 4F complex, and ISG15 antiviral mechanism: LOC101498776, LOC101490099, LOC101497323, LOC101491945, LOC101515641, LOC101492181, LOC101505767, LOC101515432, LOC101502456, LOC101492356, LOC101502501, LOC101490117, LOC101498910, LOC101503711, LOC101509563, LOC101492497, LOC105851799, LOC101500380, IF4A, LOC101505726, LOC113785142, LOC101506463
Mixed, incl. SBP domain, and B3 domain-containing transcription factor LEC2-like: LOC101514818, LOC101501522, LOC101510296, LOC101489985, LOC101503649, LOC101508594, LOC101492123, LOC101498218, LOC101491180, LOC101512371, LOC101514424, LOC101488595, LOC101498574, LOC101512385, LOC101491950, LOC101500186, LOC101490783, LOC101505652, LOC101500621, LOC101494766, LOC101502852, LOC101490790, LOC101508131, LOC101501368, LOC101495330, LOC101515236, LOC101493209, LOC101498752, LOC101489430, LOC101507093, LOC101495564, LOC101507938, LOC101509636, LOC101507206, LOC101503540, LOC101497974, LOC101507628, LOC101496689, LOC101504846, LOC101509669, LOC101497340, LOC101496152, LOC101493797, LOC101499327, LOC101490876, LOC101496836, LOC101507477, LOC101511950, LOC101503830, LOC101496316, LOC105851088, LOC101508827, LOC101512968, LOC101513516, LOC113787754, LOC113787021, LOC101509962
Mixed, incl. SBP domain, and B3 domain-containing transcription factor LEC2-like: LOC101514818, LOC101501522, LOC101510296, LOC101489985, LOC101503649, LOC101492123, LOC101498218, LOC101512371, LOC101488595, LOC101498574, LOC101512385, LOC101491950, LOC101500186, LOC101490783, LOC101500621, LOC101494766, LOC101502852, LOC101493209, LOC101489430, LOC101507093, LOC101507938, LOC101507206, LOC101503540, LOC101497974, LOC101507628, LOC101496689, LOC101497340, LOC101493797, LOC101499327, LOC101496836, LOC101511950, LOC101508827, LOC101512968, LOC101513516, LOC113787754
Mixed, incl. SBP domain, and B3 domain-containing transcription factor LEC2-like: LOC101514818, LOC101501522, LOC101510296, LOC101489985, LOC101492123, LOC101498218, LOC101512371, LOC101488595, LOC101498574, LOC101512385, LOC101491950, LOC101500186, LOC101490783, LOC101494766, LOC101502852, LOC101493209, LOC101489430, LOC101507938, LOC101503540, LOC101497974, LOC101507628, LOC101496689, LOC101497340, LOC101493797, LOC101499327, LOC101496836, LOC101511950, LOC101512968, LOC101513516, LOC113787754
Mixed, incl. B3 domain-containing transcription factor LEC2-like, and SBP domain: LOC101514818, LOC101501522, LOC101510296, LOC101489985, LOC101498218, LOC101512371, LOC101488595, LOC101500186, LOC101494766, LOC101502852, LOC101507938, LOC101497974, LOC101507628, LOC101496689, LOC101497340, LOC101496836, LOC101511950, LOC101512968, LOC113787754
Mixed, incl. CUE domain, and B3 domain-containing transcription factor LEC2-like: LOC101501522, LOC101510296, LOC101498218, LOC101512371, LOC101494766, LOC101507938, LOC101497974, LOC101496689, LOC101497340, LOC101511950, LOC113787754
Mixed, incl. Regulation of vegetative phase change, and B3 domain-containing transcription factor LEC2-like: LOC101501522, LOC101498218, LOC101494766, LOC101497974, LOC101496689, LOC113787754
Eukaryotic translation initiation factor 4F complex, and poly(U) RNA binding: LOC101497323, LOC101491945, LOC101505767, LOC101515432, LOC101492356, LOC101503711, LOC101492497, IF4A, LOC101505726, LOC101506463
Uncharacterised conserved protein UCP030333, DNA/RNA-binding Alba-related, and Protein RETICULATA-related: LOC101489985, LOC101488595, LOC101500186, LOC101507628, LOC101512968
Eukaryotic translation initiation factor 4F complex: LOC101497323, LOC101491945, LOC101505767, LOC101515432, LOC101492497
Mixed, incl. Transcription factor ILR3-like, and Granum assembly: LOC101492123, LOC101491950, LOC101493209, LOC101489430, LOC101513516
Mixed, incl. Negative regulation of hormone metabolic process, and Basic leucine zipper 8/43: LOC101503649, LOC101500621, LOC101507093, LOC101507206, LOC101508827
Mixed, incl. Glycosyltransferase BC10-like, and Domain of unknown function (DUF4094): LOC101508594, LOC101491180, LOC101514424, LOC101505652, LOC101490790, LOC101508131, LOC101501368, LOC101495330, LOC101515236, LOC101498752, LOC101495564, LOC101509636, LOC101504846, LOC101509669, LOC101496152, LOC101490876, LOC101507477, LOC101503830, LOC101496316, LOC105851088, LOC113787021, LOC101509962
Mixed, incl. Glycosyltransferase BC10-like, and Domain of unknown function DUF4094: LOC101508594, LOC101505652, LOC101490790, LOC101508131, LOC101501368, LOC101495330, LOC101515236, LOC101509636, LOC101504846, LOC101496152, LOC101490876, LOC101507477, LOC101503830, LOC101496316, LOC105851088, LOC113787021, LOC101509962
Mixed, incl. Transcription factor IND-like, and Glycosyltransferase BC10-like: LOC101505652, LOC101508131, LOC101501368, LOC101509636, LOC101490876, LOC101509962
Mixed, incl. Glycosyltransferase-like KOBITO 1, and Protein EMSY-LIKE, plant: LOC101508594, LOC101495330, LOC101515236, LOC101507477, LOC113787021
PTBPH1/PTBPH2, RNA recognition motif 2, and Morc, S5 domain 2-like: LOC101491180, LOC101514424, LOC101498752, LOC101495564, LOC101509669
Mixed, incl. Xyloglucan fucosyltransferase, and Cystatin: LOC101503421, LOC101502065, LOC101512904, LOC101499935, LOC105852454, LOC101490325
Mixed, incl. Exonuclease V, and Protein Patronus: LOC101509249, LOC101515102, LOC101494896, LOC101493975, LOC101499311, LOC101514830, LOC101490109
Mixed, incl. GPCR-chaperone, and Gnk2-homologous domain: LOC101490211, LOC101503462, LOC101512305, LOC101512834, LOC101497705, LOC101510368
Mixed, incl. DNA clamp superfamily, and AT-hook motif nuclear-localized protein 15-29: LOC101506811, LOC101492149, LOC101512486, LOC101498082, LOC101510072, LOC101490855, LOC101513374
Mixed, incl. Glucuronoxylan metabolic process, and Exostosin-like: LOC101490960, LOC101499733, LOC101492810, LOC101496162, LOC101490893, LOC101511409, LOC101488275, LOC101493935, LOC101504889, LOC101490267, LOC101503828, LOC101507497, LOC101495440, LOC101499585, LOC101505677, LOC101507604, LOC101513059, LOC101492330, LOC101498954, LOC101502666, LOC101500664, LOC101508570, LOC101503307, LOC101488536, LOC101499501, LOC101511787, LOC101508689, LOC101489461, LOC101496800, LOC101495169, LOC101499739, LOC101492806, LOC101494526, LOC101507642, LOC101513981, LOC101509892, LOC101509371, LOC101504581, LOC101499270, LOC101489109, LOC101500132, LOC101494839, lrr
Mixed, incl. Glucuronoxylan metabolic process, and Glycosyl transferase 64 domain: LOC101499733, LOC101496162, LOC101511409, LOC101488275, LOC101493935, LOC101490267, LOC101503828, LOC101507497, LOC101499585, LOC101505677, LOC101507604, LOC101492330, LOC101498954, LOC101502666, LOC101508570, LOC101503307, LOC101488536, LOC101499501, LOC101511787, LOC101508689, LOC101494526, LOC101507642, LOC101509371, LOC101489109, LOC101500132
Glucuronoxylan metabolic process, and Polysaccharide biosynthesis: LOC101499733, LOC101488275, LOC101490267, LOC101503828, LOC101499585, LOC101507604, LOC101492330, LOC101508570, LOC101499501, LOC101511787, LOC101494526, LOC101507642, LOC101489109
Glucuronoxylan biosynthetic process, and Polysaccharide biosynthesis: LOC101488275, LOC101499585, LOC101507604, LOC101492330, LOC101494526, LOC101489109
